Upstream protein: Bad
Organism: Rattus norvegicus (translated from human by orthology)
Modification: phosphorylation
Evidence: text mining, prediction, high-throughput screens or automatic expansion of pathway diagrams; not curated as such by hand; the effect may be indirect
Protein name: Bcl2-associated agonist of cell death

Proteins and sites reported downstream:
Bad: Ser113 [REACH, Sparser; PMID 12049737, 22096607, 26351642]; Ser137 [REACH; PMID 12049737, 17936702]
Casp3: Ser112 [REACH; PMID 31614827]